Pyruvate metabolism in Verrucosispora sediminis CGMCC 4 3550
Subsystem of EMBL GEMs Verrucosispora sediminis CGMCC 4 3550, a genome-scale metabolic model of Verrucosispora sediminis CGMCC 4 3550. It holds 14 reactions and 20 genes.
The model file names no subsystems; reactions are grouped by the subsystem or pathway that their identifiers have in BiGG, VMH, KEGG or MetaCyc, so a group may be only a fragment of its pathway.

- Acetate + ATP <=> Acetyl phosphate + ADP in the cytosol. Acetate kinase (EC 2.7.2.15), encoded by WP_093405261.1.
- Acetyl-CoA + Phosphate <=> Acetyl phosphate + CoA in the cytosol. Phosphotransacetylase (EC 2.3.1.8), encoded by WP_093405263.1.
- Acetate + ATP + CoA => Acetyl-CoA + AMP + Diphosphate in the cytosol. Acetyl-CoA synthetase (EC 6.2.1.1), encoded by WP_093404058.1 or WP_093406472.1.
- Acetaldehyde + CoA + NAD+ <=> Acetyl-CoA + H+ + NADH in the cytosol. Acetaldehyde dehydrogenase (acetylating) (EC 1.2.1.10), encoded by WP_093402979.1 or WP_093408666.1 or WP_093408838.1 or WP_093411253.1.
- Acetol + H+ + NADPH => (S)-Propane-1,2-diol + NADP+ in the cytosol. Aldose reductase (acetol), no gene assigned.
- Reduced glutathione + D-Lactaldehyde + NAD+ <=> H+ + (R)-S-Lactoylglutathione + NADH in the cytosol. D-Lactaldehyde NAD+ oxidoreductase (glutathione-formylating), encoded by WP_093401330.1.
- D-Lactate + NAD+ <=> H+ + NADH + Pyruvate in the cytosol. D-lactate dehydrogenase (EC 1.1.1.28), encoded by WP_093402007.1.
- CoA + Pyruvate => Acetyl-CoA + Formate in the cytosol. Pyruvate formate lyase (EC 2.3.1.54), encoded by WP_093408841.1 or (WP_093408841.1 and WP_093408843.1).
- CoA + H+ + Pyruvate + Flavodoxin (oxidized) - obsolete => Acetyl-CoA + CO2 + Flavodoxin (reduced) - obsolete in the cytosol. Pyruvate flavodoxin oxidoreductase (EC 1.2.7.-, 1.2.7.1), encoded by WP_093402679.1 and WP_093408278.1.
- H+ + H2O + 1.5 O2 + Phosphate + Pyruvate => Acetyl phosphate + CO2 + 2 Hydrogen peroxide in the cytosol. Pyruvate Oxidase (2), encoded by WP_093407367.1.
- H+ + Pyruvate => Acetaldehyde + CO2 in the cytosol. Pyruvate decarboxylase (EC 4.1.1.1), encoded by WP_093402256.1.
- Acetaldehyde + H+ + NADH => Ethanol + NAD+ in the cytosol. Alcohol dehydrogenase  reverse rxn  acetaldehyde   ethanol (EC 1.1.1.71), encoded by WP_093403085.1.
- Ethanol + NAD+ <=> Acetaldehyde + H+ + NADH in the cytosol. Alcohol dehydrogenase (ethanol) (EC 1.1.1.71), encoded by WP_093402256.1 or WP_093403085.1 or WP_093409645.1 or WP_093410973.1.
- H+ + Oxaloacetate => CO2 + Pyruvate in the cytosol. Oxaloacetate decarboxylase (EC 4.1.1.3), encoded by WP_093402150.1.

Genes: WP_093402979.1, WP_093408666.1, WP_093408838.1, WP_093411253.1, WP_093405261.1, WP_093404058.1, WP_093406472.1, WP_093403085.1, WP_093402256.1, WP_093409645.1, WP_093410973.1, WP_093401330.1, WP_093402007.1, WP_093402150.1, WP_093408841.1, WP_093408843.1, WP_093402679.1, WP_093408278.1, WP_093407367.1, WP_093405263.1